Inositol phosphate metabolism - Kaistella sp. 97-N-M2
KEGG pathway kaq00562
Organism: Kaistella sp. 97-N-M2 (Prokaryotes > Bacteria > Bacteroidota > Kaistella)
The steps and any description are KEGG's general ones. This genome's genes are matched to them by orthology.
Only part of this genome's gene assignments is listed here.
Class: Metabolism > Carbohydrate metabolism

Reactions
* Glycerone phosphate => D-Glyceraldehyde 3-phosphate. D-Glyceraldehyde 3-phosphate <=> Glycerone phosphate (R01015, EC 5.3.1.1). Catalysed by triosephosphate isomerase (TIM): tpiA (L0B70_00185).
